Target: Cdca2
Organism: Mus musculus (translated from human by orthology)
Identifier: Q14B71
Protein name: Cell division cycle-associated protein 2

Regulation collected from pathway and interaction resources:
- Aurkb (Aurora kinase B) inhibits Cdca2 [PhosphoSite, REACH, SIGNOR, iPTMnet; PMID 32938714, 29623276]
- Cdk1 (Cyclin-dependent kinase 1) acts on Cdca2 [PhosphoSite, Sparser; PMID 31967936]
- Ar (Androgen receptor) regulates transcription of Cdca2 [HTRIdb; PMID 20610535]
- E2f4 (Transcription factor E2F4) regulates transcription of Cdca2 [HTRIdb, PAZAR, ReMap, DoRothEA confidence B; PMID 17531812]
- Fos (Protein c-Fos) regulates transcription of Cdca2 [HOCOMOCO, PAZAR, DoRothEA confidence C; PMID 20139302]
- Phosphorylation at Ser543 by Aurkb [SIGNOR; PMID 32938714]
- Phosphorylation at Ser954 by Aurkb [PhosphoSite, SIGNOR; PMID 32938714]
- Phosphorylation at Ser978 by Aurkb [PhosphoSite, SIGNOR; PMID 32938714]